Organism: Lupinus albus
Source: MapMan bin assignment (PLAZA 5.0)

Subgroup 1 (4):
Lalb_Chr12g0197031, Lalb_Chr13g0303031, Lalb_Chr10g0098511, Lalb_Chr07g0178201

Regulatory hypusination (2):
Lalb_Chr20g0107851, Lalb_Chr24g0393931

MapMan bin: Protein biosynthesis > translation elongation > eEF5 poly-P/G elongation factor activity
Identifier: 17.5.3
Parent bin: Protein biosynthesis > translation elongation
Child terms with annotated genes: Protein biosynthesis > translation elongation > eEF5 poly-P/G elongation factor activity > poly-P/G elongation factor (eEF5/eIF5A) (4); Protein biosynthesis > translation elongation > eEF5 poly-P/G elongation factor activity > regulatory eEF5 hypusination (2)
